Fatty acid biosynthesis in Bradyrhizobium rifense

Class: Lipid metabolism. Proteins placed by automatic annotation (unreviewed entries).

Member: enoyl-[acyl-carrier-protein] reductase (NADH) (EC 1.3.1.9). Genes: fabI (FXB40_39800, A0A5D3JZU3), fabI (FXB40_17695, A0A5D3KQG8)
  a 2,3-saturated acyl-[ACP] + NAD(+) = a (2E)-enoyl-[ACP] + NADH + H(+) [RHEA:10240]
Member: beta-ketoacyl-[acyl-carrier-protein] synthase III (EC 2.3.1.180). Genes: fabH (FXB40_19500, A0A5D3KFC5)
  malonyl-[ACP] + acetyl-CoA + H(+) = 3-oxobutanoyl-[ACP] + CO2 + CoA [RHEA:12080]
Member: 3-hydroxyacyl-[acyl-carrier-protein] dehydratase (EC 4.2.1.59); trans-2-decenoyl-[acyl-carrier-protein] isomerase (EC 5.3.3.14). Genes: fabA (FXB40_17685, A0A5D3KE94)
  a (3R)-hydroxyacyl-[ACP] = a (2E)-enoyl-[ACP] + H2O [RHEA:13097]
  (3R)-hydroxydecanoyl-[ACP] = (2E)-decenoyl-[ACP] + H2O [RHEA:41860]
  (2E)-decenoyl-[ACP] = (3Z)-decenoyl-[ACP] [RHEA:23568]
Member: 3-oxoacyl-[acyl-carrier-protein] reductase (EC 1.1.1.100). Genes: fabG (FXB40_04355, A0A5D3KQQ1)
  a (3R)-hydroxyacyl-[ACP] + NADP(+) = a 3-oxoacyl-[ACP] + NADPH + H(+) [RHEA:17397]
Member: beta-ketoacyl-[acyl-carrier-protein] synthase I (EC 2.3.1.41); beta-ketoacyl-[acyl-carrier-protein] synthase II (EC 2.3.1.179). Genes: fabF (FXB40_04365, A0A5D3KMX4), fabF (FXB40_09155, A0A5D3KQZ5)
  a fatty acyl-[ACP] + malonyl-[ACP] + H(+) = a 3-oxoacyl-[ACP] + holo-[ACP] + CO2 [RHEA:22836]
  (9Z)-hexadecenoyl-[ACP] + malonyl-[ACP] + H(+) = 3-oxo-(11Z)-octadecenoyl-[ACP] + holo-[ACP] + CO2 [RHEA:55040]
Other members. Genes: fabA (FXB40_26040, A0A5D3KC48), fabA (FXB40_26035, A0A5D3KC61), accB (FXB40_17095, A0A5D3KL31), acpP (FXB40_04360, A0A5D3KLZ8), FXB40_07890 (A0A5D3KNW3), accB (FXB40_01395, A0A5D3KSX4)
